Organism: Oryza sativa ssp. indica
Source: MapMan bin assignment (PLAZA 5.0)

Component ARP4 (1):
OsR498G0815135700.01

Component YAF9 (1):
OsR498G0611593100.01

Recruitment factor component SWC4 (1):
OsR498G0511266300.01

MapMan bin: Chromatin organisation > nucleosome remodeling > SWR1 chromatin remodeling complex > SWR1/NuA4-complexes shared module
Identifier: 12.4.4.7
Parent bin: Chromatin organisation > nucleosome remodeling > SWR1 chromatin remodeling complex
Child terms with annotated genes: Chromatin organisation > nucleosome remodeling > SWR1 chromatin remodeling complex > SWR1/NuA4-complexes shared module > component ARP4 (1); Chromatin organisation > nucleosome remodeling > SWR1 chromatin remodeling complex > SWR1/NuA4-complexes shared module > component YAF9 (1); Chromatin organisation > nucleosome remodeling > SWR1 chromatin remodeling complex > SWR1/NuA4-complexes shared module > recruitment factor component SWC4 (1)
